Organism: Pontibrevibacter nitratireducens ALG8, genome GCF_011290545.1 (Alphaproteobacteria); 10 of 10 orthologous groups of one pathway present.

- PyrB, Asparta (COG0540; Hte carbamoyltransferase, catalytic subunit): G8E03_RS03330 (WP_166188656.1, 307 aa)
- PyrC, Dihydroorotase (COG0418; EC 3.5.2.3): G8E03_RS00255 (WP_166187303.1, 343 aa)
  (S)-dihydroorotate + H2O = N-carbamoyl-L-aspartate + H(+)
- AllB, Dihydroorotase (COG0044; EC 3.5.2.3): G8E03_RS00095 (WP_166187237.1, 487 aa), G8E03_RS03340 (WP_166188660.1, 431 aa)
  (S)-dihydroorotate + H2O = N-carbamoyl-L-aspartate + H(+)
- PyrD, Dihydroorotate dehydrogenase (COG0167; EC 1.3.5.2): G8E03_RS00130 (WP_166187252.1, 433 aa), G8E03_RS05715 (WP_240910434.1, 351 aa)
  (S)-dihydroorotate + a quinone = orotate + a quinol
- PyrE, Orotate phosphoribosyltransferase (COG0461; EC 2.4.2.10): G8E03_RS00250 (WP_166187300.1, 231 aa)
  orotidine 5'-phosphate + diphosphate = orotate + 5-phospho-alpha-D-ribose 1-diphosphate
- PyrF, Orotidine-5'-phosphate decarboxylase (COG0284; EC 4.1.1.23): G8E03_RS04965 (WP_166189320.1, 234 aa)
  orotidine 5'-phosphate + H(+) = UMP + CO2
- Adk, Adenylate kinase (COG0563; EC 2.7.4.3): G8E03_RS04815 (WP_166189253.1, 215 aa), G8E03_RS15365 (WP_205793452.1, 172 aa)
  AMP + ATP = 2 ADP
- PyrH, Uridylate kinase (COG0528; EC 2.7.4.22): G8E03_RS10900 (WP_166191622.1, 242 aa)
  UMP + ATP = UDP + ADP
- Ndk, Nucleoside diphosphate kinase (COG0105; EC 2.7.4.6): G8E03_RS10545 (WP_166191421.1, 140 aa)
  (1) a ribonucleoside 5'-diphosphate + ATP = a ribonucleoside 5'-triphosphate + ADP. (2) a 2'-deoxyribonucleoside 5'-diphosphate + ATP = a 2'-deoxyribonucleoside 5'-triphosphate + ADP
- PyrG, CTP synthase (UTP-ammonia lyase) (COG0504; EC 6.3.4.2): G8E03_RS11340 (WP_166191852.1, 547 aa)
  UTP + L-glutamine + ATP + H2O = CTP + L-glutamate + ADP + phosphate + 2 H(+)

Pathway or system: Pyrimidine biosynthesis.
